L-arabinose degradation via L-ribulose in Levilactobacillus bambusae

Class: Carbohydrate degradation. Proteins placed by automatic annotation (unreviewed entries).

Sub-pathway: D-xylulose 5-phosphate from L-arabinose (bacterial route)
Step 1 of 3: L-arabinose isomerase (EC 5.3.1.4). Genes: araA (DCM90_04305, A0A2V1MZB4)
  beta-L-arabinopyranose = L-ribulose [RHEA:14821]
